Pathway: Aminobenzoate degradation - Candidatus Nitrosotenuis chungbukensis
KEGG pathway nck00627
Organism: Candidatus Nitrosotenuis chungbukensis (Prokaryotes > Archaea > Nitrososphaerota > Nitrosotenuis)
Genes are placed on KEGG's reference pathway by orthology. The organism may not use every step.
Class: Metabolism > Xenobiotics biodegradation and metabolism

Reactions:
- Benzoyl phosphate => Benzoate. Benzoyl phosphate + H2O <=> Benzoate + Orthophosphate (R01421, EC 3.6.1.7). Catalysed by acylphosphatase: QVH35_02600.
- Phenol => 4-Hydroxybenzoate. 4-Hydroxybenzoate <=> Phenol + CO2 (R01238, EC 4.1.1.61). Catalysed by flavin prenyltransferase: QVH35_08625.
